Organism: Streptomyces afghaniensis 772. Proteins placed by automatic annotation (unreviewed entries).

Sub-pathway: (R)-pantoate from 3-methyl-2-oxobutanoate
Step 1 of 2: 3-methyl-2-oxobutanoate hydroxymethyltransferase (EC 2.1.2.11). Genes: panB (STAFG_9031, S4M415)
  (6R)-5,10-methylene-5,6,7,8-tetrahydrofolate + 3-methyl-2-oxobutanoate + H2O = 2-dehydropantoate + (6S)-5,6,7,8-tetrahydrofolate [RHEA:11824]
Step 2 of 2: 2-dehydropantoate 2-reductase (EC 1.1.1.169). Genes: STAFG_2089 (S4MMS6)
  (R)-pantoate + NADP(+) = 2-dehydropantoate + NADPH + H(+) [RHEA:16233]

Sub-pathway: beta-alanine from L-aspartate
Step 1 of 1: aspartate 1-decarboxylase (EC 4.1.1.11). Genes: panD (STAFG_1074, S4NTZ1)
  L-aspartate + H(+) = beta-alanine + CO2 [RHEA:19497]

Pathway: (R)-pantothenate biosynthesis (cofactor biosynthesis) in Streptomyces afghaniensis 772.
